# Cell wall organisation > cellulose > cellulose modification

Organism: Citrus clementina
Source: MapMan bin assignment (PLAZA 5.0)

Cell wall organisation > cellulose > cellulose modification > class-B endo-1,4-beta-glucanase (3):
LOC18049441 LOC18052685 LOC18047696

Cell wall organisation > cellulose > cellulose modification > class-C endo-1,4-beta-glucanase (2):
LOC18043452, LOC18048123

Identifier: 21.1.3
Parent bin: Cell wall organisation > cellulose
Child terms with annotated genes: Cell wall organisation > cellulose > cellulose modification > class-B endo-1,4-beta-glucanase (3); Cell wall organisation > cellulose > cellulose modification > class-C endo-1,4-beta-glucanase (2)
